Glycogen biosynthesis in Flavobacterium nackdongense

Class: Glycan biosynthesis. Proteins placed by automatic annotation (unreviewed entries).

Member: starch synthase (EC 2.4.1.21). Genes: glgA (E1750_02175, A0A4P6YAK2)
  [(1->4)-alpha-D-glucosyl](n) + ADP-alpha-D-glucose = [(1->4)-alpha-D-glucosyl](n+1) + ADP + H(+) [RHEA:18189]
Other members. Genes: glgB (E1750_02150, A0A4V1AGD4)
